Ascorbate and aldarate metabolism - Streptomyces chromofuscus
KEGG pathway schf00053
Organism: Streptomyces chromofuscus (Prokaryotes > Bacteria > Actinomycetota > Streptomyces)
Projected from a reference pathway through KEGG orthologs, so not all of it need apply to this organism.
Only part of this genome's gene assignments is listed here.
Class: Metabolism > Carbohydrate metabolism

Reactions
  UDP-glucose => UDP-glucuronate. UDP-glucose + H2O + 2 NAD+ <=> UDP-glucuronate + 2 NADH + 2 H+ (R00286, EC 1.1.1.22). Catalysed by UDPglucose 6-dehydrogenase: IPT68_14765.
  L-Galactose => L-Galactono-1,4-lactone. L-Galactose + NAD+ <=> L-Galactono-1,4-lactone + NADH + H+ (R07675, EC 1.1.1.122). Catalysed by D-threo-aldose 1-dehydrogenase: IPT68_07560.
  D-Glucuronolactone <=> D-Glucarate. D-Glucuronolactone + NAD+ + 2 H2O <=> D-Glucarate + NADH + H+ (R02957, EC 1.2.1.3). Catalysed by aldehyde dehydrogenase (NAD+): IPT68_04140, IPT68_07700, IPT68_20205, IPT68_22665, IPT68_29760, IPT68_32295.
  D-Glucarate <=> 5-Dehydro-4-deoxy-D-glucarate. D-Glucarate <=> 5-Dehydro-4-deoxy-D-glucarate + H2O (R02752, EC 4.2.1.40). Catalysed by glucarate dehydratase: IPT68_12190.
  5-Dehydro-4-deoxy-D-glucarate <=> 2,5-Dioxopentanoate. 5-Dehydro-4-deoxy-D-glucarate <=> 2,5-Dioxopentanoate + H2O + CO2 (R02279, EC 4.2.1.41). Catalysed by 5-dehydro-4-deoxyglucarate dehydratase: IPT68_08720.
  2,5-Dioxopentanoate <=> 2-Oxoglutarate. 2,5-Dioxopentanoate + NADP+ + H2O <=> 2-Oxoglutarate + NADPH + H+ (R00264, EC 1.2.1.3). Catalysed by aldehyde dehydrogenase (NAD+): IPT68_04140, IPT68_07700, IPT68_20205, IPT68_22665, IPT68_29760, IPT68_32295.
  D-Glucarate <=> 2-Dehydro-3-deoxy-D-glucarate. D-Glucarate <=> 2-Dehydro-3-deoxy-D-glucarate + H2O (R08056, EC 4.2.1.40). Catalysed by glucarate dehydratase: IPT68_12190.
  D-Galacturonate => D-Galactaro-1,5-lactone. D-Galacturonate + NAD+ <=> D-Galactaro-1,5-lactone + NADH + H+ (R10841, EC 1.1.1.203). Catalysed by uronate dehydrogenase: IPT68_08725.
